# Lipopolysaccharide biosynthesis - Beijerinckiaceae bacterium RH AL1
KEGG pathway bbar00540
Organism: Beijerinckiaceae bacterium RH AL1 (Prokaryotes > Bacteria > Alphaproteobacteria > unclassified Beijerinckiaceae)
Derived from the reference map by orthology, which does not show that the pathway is active here.
Class: Metabolism > Glycan biosynthesis and metabolism

[Reactions]
  UDP-3-O-(3-hydroxytetradecanoyl)-N-acetylglucosamine => UDP-3-O-(3-hydroxytetradecanoyl)-D-glucosamine. UDP-3-O-(3-hydroxytetradecanoyl)-N-acetylglucosamine + H2O <=> UDP-3-O-(3-hydroxytetradecanoyl)-D-glucosamine + Acetate (R04587, EC 3.5.1.108). Catalysed by UDP-3-O-[3-hydroxymyristoyl] N-acetylglucosamine deacetylase: RHAL1_03931.
  UDP-3-O-(3-hydroxytetradecanoyl)-D-glucosamine => UDP-2,3-bis(3-hydroxytetradecanoyl)glucosamine. UDP-3-O-(3-hydroxytetradecanoyl)-D-glucosamine + (3R)-3-Hydroxytetradecanoyl-[acyl-carrier protein] <=> UDP-2,3-bis(3-hydroxytetradecanoyl)glucosamine + Acyl-carrier protein (R04550, EC 2.3.1.191). Catalysed by UDP-3-O-[3-hydroxymyristoyl] glucosamine N-acyltransferase: RHAL1_01362.
  2,3,2'3'-Tetrakis(3-hydroxytetradecanoyl)-D-glucosaminyl-1,6-beta-D-glucosamine 1,4'-bisphosphate => 3-Deoxy-D-manno-octulosonyl-lipid IV(A). 2,3,2'3'-Tetrakis(3-hydroxytetradecanoyl)-D-glucosaminyl-1,6-beta-D-glucosamine 1,4'-bisphosphate + CMP-3-deoxy-D-manno-octulosonate <=> 3-Deoxy-D-manno-octulosonyl-lipid IV(A) + CMP (R04658, EC 2.4.99.12). Catalysed by 3-deoxy-D-manno-octulosonic-acid transferase: RHAL1_03457.
  3-Deoxy-D-manno-octulosonyl-lipid IV(A) => KDO2-lipid IVA. 3-Deoxy-D-manno-octulosonyl-lipid IV(A) + CMP-3-deoxy-D-manno-octulosonate <=> KDO2-lipid IVA + CMP (R05074, EC 2.4.99.13). Catalysed by 3-deoxy-D-manno-octulosonic-acid transferase: RHAL1_03457.
  3-Deoxy-D-manno-octulosonyl-lipid IV(A) + CMP-3-deoxy-D-manno-octulosonate <=> Di[3-deoxy-D-manno-octulosonyl]-lipid IV(A) + CMP (R06285, EC 2.4.99.13). Catalysed by 3-deoxy-D-manno-octulosonic-acid transferase: RHAL1_03457.
